Fatty Acid Degradation in Marmoricola aequoreus NRRL B 24464
Subsystem of EMBL GEMs Marmoricola aequoreus NRRL B 24464, a genome-scale metabolic model of Marmoricola aequoreus NRRL B 24464. It holds 3 reactions and 7 genes.
The model file names no subsystems; reactions are grouped by the subsystem or pathway that their identifiers have in BiGG, VMH, KEGG or MetaCyc, so a group may be only a fragment of its pathway.

1. Acyl-CoA dehydrogenase (butanoyl-CoA), EC 1.3.99.2
   Crotonoyl-CoA + H+ + Nicotinamide adenine dinucleotide - reduced → Butanoyl-CoA + Nicotinamide adenine dinucleotide  (cytosol)
   Genes: WP_030483589.1 or WP_030484464.1 or WP_030485009.1 or WP_030485026.1

2. Acyl-CoA dehydrogenase (hexanoyl-CoA), EC 1.3.1.44
   H+ + Trans-Hex-2-enoyl-CoA + Nicotinamide adenine dinucleotide - reduced → Hexanoyl-CoA (n-C6:0CoA) + Nicotinamide adenine dinucleotide  (cytosol)
   Genes: WP_030483589.1 or WP_030484464.1 or WP_030485009.1

3. Fatty acid  CoA ligase  tetradecanoate
   ATP + Coenzyme A + Tetradecanoate (n-C14:0) → AMP + Diphosphate + Tetradecanoyl-CoA (n-C14:0CoA)  (cytosol)
   Genes: WP_030482825.1 or WP_030485581.1 or WP_051707175.1

Genes: WP_030483589.1, WP_030484464.1, WP_030485009.1, WP_030485026.1, WP_030482825.1, WP_030485581.1, WP_051707175.1